Activation of pre-replication complex

Organism: Oryza meyeriana var. granulata
Source: Plant Reactome R-OGR-9645850

Inferred computationally, by protein orthology, from the curated rice pathway; names of forms and residue numbers follow that pathway's proteins.

Part of: G1/S transition

Steps:

(1) Association of RPA proteins with Pre-RC at origin
Inputs: MCM10:active pre-RC:CDC45:TOPBP1 + RPA-B + RPA-C
Outputs: MCM10:active pre-RC:CDC45:TOPBP1:RPA-BC
Compartment: nucleoplasm
Where:
  MCM10:active pre-RC:CDC45:TOPBP1 = complex of TOPBP1:CDC45, MCM10:active pre-RC
  TOPBP1:CDC45 = complex of Ghost homologue of CDC45, Ghost homologue of TOPBP1
  MCM10:active pre-RC = complex of MCM2-7, origin of replication, Ghost homologue of MCM10, ORC1-6
  MCM2-7 = complex of Ghost homologue of MCM2, Ghost homologue of MCM3, Ghost homologue of MCM4, Ghost homologue of MCM5, Ghost homologue of MCM6, Ghost homologue of MCM7
  ORC1-6 = complex of Ghost homologue of ORC1, GrLcomp5132147_c0_seq1, Ghost homologue of ORC3, Homologues of ORC4, Ghost homologue of ORC5, Ghost homologue of ORC6
  Homologues of ORC4 = any of GrLcomp106506_c0_seq2, GrLcomp106506_c0_seq1, GrLcomp106506_c0_seq3, GrLcomp106506_c0_seq4
  RPA-B = complex of Ghost homologue of RPA1B, Ghost homologue of RPA2A, Homologues of RPA3
  Homologues of RPA3 = any of GrLcomp110104_c0_seq14, GrLcomp102533_c0_seq41, GrLcomp102533_c0_seq42, GrLcomp110104_c0_seq17
  RPA-C = complex of Homologues of RPA3, Homologues of RPA1C, Ghost homologue of RPA2C
  Homologues of RPA1C = any of GrLcomp63045_c0_seq1, GrLcomp100786_c0_seq1, GrLcomp94660_c0_seq1, GrLcomp80593_c0_seq1
  MCM10:active pre-RC:CDC45:TOPBP1:RPA-BC = complex of MCM10:active pre-RC:CDC45:TOPBP1, RPA-B, RPA-C

Participating genes (13): GrLcomp100786_c0_seq1, GrLcomp102533_c0_seq41, GrLcomp102533_c0_seq42, GrLcomp106506_c0_seq1, GrLcomp106506_c0_seq2, GrLcomp106506_c0_seq3, GrLcomp106506_c0_seq4, GrLcomp110104_c0_seq14, GrLcomp110104_c0_seq17, GrLcomp5132147_c0_seq1, GrLcomp63045_c0_seq1, GrLcomp80593_c0_seq1, GrLcomp94660_c0_seq1